# Pantothenate and CoA biosynthesis - Terrisporobacter mayombei
KEGG pathway tmy00770
Organism: Terrisporobacter mayombei (Prokaryotes > Bacteria > Clostridia > Terrisporobacter)
Derived from the reference map by orthology, which does not show that the pathway is active here.
Class: Metabolism > Metabolism of cofactors and vitamins

Coenzyme A biosynthesis, pantothenate => CoA (module M00120, complete in this genome):
(1) Pantothenate => D-4'-Phosphopantothenate. ATP + Pantothenate <=> ADP + D-4'-Phosphopantothenate (R03018, EC 2.7.1.33). Catalysed by type III pantothenate kinase: coaX (TEMA_28340).
(2) D-4'-Phosphopantothenate => (R)-4'-Phosphopantothenoyl-L-cysteine. CTP + D-4'-Phosphopantothenate + L-Cysteine <=> CMP + Diphosphate + (R)-4'-Phosphopantothenoyl-L-cysteine (R04231, EC 6.3.2.5). Catalysed by phosphopantothenoylcysteine decarboxylase / phosphopantothenate---cysteine ligase: undec1A (TEMA_19220).
(3) (R)-4'-Phosphopantothenoyl-L-cysteine => Pantetheine 4'-phosphate. (R)-4'-Phosphopantothenoyl-L-cysteine <=> Pantetheine 4'-phosphate + CO2 (R03269, EC 4.1.1.36). Catalysed by phosphopantothenoylcysteine decarboxylase / phosphopantothenate---cysteine ligase: undec1A.
(4) Pantetheine 4'-phosphate <=> Dephospho-CoA. ATP + Pantetheine 4'-phosphate <=> Diphosphate + Dephospho-CoA (R03035, EC 2.7.7.3). Catalysed by pantetheine-phosphate adenylyltransferase: coaD (TEMA_19040).
(5) Dephospho-CoA => CoA. ATP + Dephospho-CoA <=> ADP + CoA (R00130, EC 2.7.1.24). Catalysed by dephospho-CoA kinase: coaE (TEMA_22740).

Pyrimidine degradation, uracil => beta-alanine, thymine => 3-aminoisobutanoate (module M00046, complete in this genome):
(1) Uracil <=> 5,6-Dihydrouracil. 5,6-Dihydrouracil + NAD+ <=> Uracil + NADH + H+ (R00977, EC 1.3.1.1). Catalysed by dihydropyrimidine dehydrogenase (NAD+) subunit PreT: preT (TEMA_03180); dihydropyrimidine dehydrogenase (NAD+) subunit PreA: preA_2 (TEMA_03190).
(2) 5,6-Dihydrouracil => 3-Ureidopropionate. 5,6-Dihydrouracil + H2O <=> 3-Ureidopropionate (R02269, EC 3.5.2.2). Catalysed by dihydropyrimidinase: TEMA_03140.
(3) 3-Ureidopropionate => beta-Alanine. 3-Ureidopropionate + H2O <=> beta-Alanine + CO2 + Ammonia (R00905, EC 3.5.1.6). Catalysed by beta-ureidopropionase / N-carbamoyl-L-amino-acid hydrolase: hyuC (TEMA_03150).
(4) New starting compound: Thymine => (R)-5,6-Dihydrothymine. (R)-5,6-Dihydrothymine + NAD+ <=> Thymine + NADH + H+ (R11026, EC 1.3.1.1). Catalysed by dihydropyrimidine dehydrogenase (NAD+) subunit PreT: preT; dihydropyrimidine dehydrogenase (NAD+) subunit PreA: preA_2.
(5) (R)-5,6-Dihydrothymine => (R)-3-Ureidoisobutyrate. (R)-5,6-Dihydrothymine + H2O <=> (R)-3-Ureidoisobutyrate (R03055, EC 3.5.2.2). Catalysed by dihydropyrimidinase: TEMA_03140.
(6) (R)-3-Ureidoisobutyrate => (R)-3-Amino-2-methylpropanoate. (R)-3-Ureidoisobutyrate + H2O <=> (R)-3-Amino-2-methylpropanoate + CO2 + Ammonia (R04666, EC 3.5.1.6). Catalysed by beta-ureidopropionase / N-carbamoyl-L-amino-acid hydrolase: hyuC.

Pantothenate biosynthesis, valine/L-aspartate => pantothenate (module M00119, partly present):
(1) L-Valine <=> 3-Methyl-2-oxobutanoic acid. L-Valine + 2-Oxoglutarate <=> 3-Methyl-2-oxobutanoic acid + L-Glutamate (R01214, EC 2.6.1.42). Catalysed by branched-chain amino acid aminotransferase: ilvE (TEMA_22700).
(2) 3-Methyl-2-oxobutanoic acid => 2-Dehydropantoate. 5,10-Methylenetetrahydrofolate + 3-Methyl-2-oxobutanoic acid + H2O <=> Tetrahydrofolate + 2-Dehydropantoate (R01226, EC 2.1.2.11). Catalysed by 3-methyl-2-oxobutanoate hydroxymethyltransferase: panB (TEMA_13970).
(3) 2-Dehydropantoate <=> (R)-Pantoate. Reaction R02472. No gene is listed for this step.
(4) New starting compound: L-Aspartate => beta-Alanine. Reaction R00489. No gene is listed for this step.
(5) (R)-Pantoate + beta-Alanine => Pantothenate. ATP + (R)-Pantoate + beta-Alanine <=> AMP + Diphosphate + Pantothenate (R02473, EC 6.3.2.1). Catalysed by pantoate--beta-alanine ligase: panC (TEMA_13960).

Further reactions:
  CoA + Apo-[acyl-carrier protein] => Acyl-carrier protein + Adenosine 3',5'-bisphosphate. CoA + Apo-[acyl-carrier protein] <=> Adenosine 3',5'-bisphosphate + Acyl-carrier protein (R01625, EC 2.7.8.7). Catalysed by holo-[acyl-carrier protein] synthase: acpS_1 (TEMA_32020), acpS_2 (TEMA_35130).
  Pyruvate => (S)-2-Acetolactate. (S)-2-Acetolactate + CO2 <=> 2 Pyruvate (R00226, EC 2.2.1.6). Catalysed by acetolactate synthase I/II/III large subunit: ilvB (TEMA_40020).
  (S)-2-Acetolactate => (R)-2,3-Dihydroxy-3-methylbutanoate. (R)-2,3-Dihydroxy-3-methylbutanoate + NADP+ <=> (S)-2-Acetolactate + NADPH + H+ (R04439, EC 1.1.1.86). Catalysed by ketol-acid reductoisomerase: ilvC (TEMA_40010).
  (R)-2,3-Dihydroxy-3-methylbutanoate => 3-Methyl-2-oxobutanoic acid. (R)-2,3-Dihydroxy-3-methylbutanoate <=> 3-Methyl-2-oxobutanoic acid + H2O (R04441, EC 4.2.1.9). Catalysed by dihydroxy-acid dehydratase: ilvD_1 (TEMA_08700), ilvD_2 (TEMA_12830).
  Pantetheine => Pantetheine 4'-phosphate. ATP + Pantetheine <=> ADP + Pantetheine 4'-phosphate (R02971, EC 2.7.1.33). Catalysed by type III pantothenate kinase: coaX.
  N-((R)-Pantothenoyl)-L-cysteine => (R)-4'-Phosphopantothenoyl-L-cysteine. ATP + N-((R)-Pantothenoyl)-L-cysteine <=> ADP + (R)-4'-Phosphopantothenoyl-L-cysteine (R04391, EC 2.7.1.33). Catalysed by type III pantothenate kinase: coaX.

Modules complete in this genome:
  Pyrimidine degradation, uracil => beta-alanine, thymine => 3-aminoisobutanoate (M00046)
  Coenzyme A biosynthesis, pantothenate => CoA (M00120)
